# Arginine and proline metabolism - Streptococcus ferus
KEGG pathway sfer00330
Organism: Streptococcus ferus (Prokaryotes > Bacteria > Bacilli > Streptococcus)
Projected from a reference pathway through KEGG orthologs, so not all of it need apply to this organism.
Class: Metabolism > Amino acid metabolism

Proline biosynthesis, glutamate => proline (module M00015, complete in this genome):
1) L-Glutamate => L-Glutamyl 5-phosphate. ATP + L-Glutamate <=> ADP + L-Glutamyl 5-phosphate (R00239, EC 2.7.2.11). Catalysed by glutamate 5-kinase: proB (NCTC12278_00414).
2) L-Glutamyl 5-phosphate => L-Glutamate 5-semialdehyde. L-Glutamate 5-semialdehyde + Orthophosphate + NADP+ <=> L-Glutamyl 5-phosphate + NADPH + H+ (R03313, EC 1.2.1.41). Catalysed by glutamate-5-semialdehyde dehydrogenase: proA (NCTC12278_00415).
3) L-Glutamate 5-semialdehyde <=> (S)-1-Pyrroline-5-carboxylate. L-Glutamate 5-semialdehyde <=> (S)-1-Pyrroline-5-carboxylate + H2O (R03314). Non-enzymatic.
4) (S)-1-Pyrroline-5-carboxylate <=> L-Proline. L-Proline + NADP+ <=> (S)-1-Pyrroline-5-carboxylate + NADPH + H+ (R01251, EC 1.5.1.2). Catalysed by pyrroline-5-carboxylate reductase: proC (NCTC12278_00318).

Further reactions:
(S)-1-Pyrroline-5-carboxylate <=> L-Proline. L-Proline + NAD+ <=> (S)-1-Pyrroline-5-carboxylate + NADH + H+ (R01248, EC 1.5.1.2). Catalysed by pyrroline-5-carboxylate reductase: proC.
4-Guanidinobutanamide => 4-Guanidinobutanoate. 4-Guanidinobutanamide + H2O <=> 4-Guanidinobutanoate + Ammonia (R03180, EC 3.5.1.4). Catalysed by amidase: nylA (NCTC12278_00818).
L-1-Pyrroline-3-hydroxy-5-carboxylate => Hydroxyproline. Hydroxyproline + NAD+ <=> L-1-Pyrroline-3-hydroxy-5-carboxylate + NADH + H+ (R03291, EC 1.5.1.2). Catalysed by pyrroline-5-carboxylate reductase: proC.
L-1-Pyrroline-3-hydroxy-5-carboxylate => Hydroxyproline. Hydroxyproline + NADP+ <=> L-1-Pyrroline-3-hydroxy-5-carboxylate + NADPH + H+ (R03293, EC 1.5.1.2). Catalysed by pyrroline-5-carboxylate reductase: proC.

Modules complete in this genome:
Proline biosynthesis, glutamate => proline (M00015)
